3-deoxy-D-manno-octulosonate biosynthesis in Epilithonimonas vandammei

Class: Carbohydrate biosynthesis. Proteins placed by automatic annotation (unreviewed entries).

Sub-pathway: 3-deoxy-D-manno-octulosonate from D-ribulose 5-phosphate
Step 2 of 3: 3-deoxy-8-phosphooctulonate synthase (EC 2.5.1.55). Genes: EIB74_11925 (A0A3G8Y5I9)
  D-arabinose 5-phosphate + phosphoenolpyruvate + H2O = 3-deoxy-alpha-D-manno-2-octulosonate-8-phosphate + phosphate [RHEA:14053]
